Exopolysaccharide biosynthesis - Sanguibacter biliveldensis
KEGG pathway sbil00543
Organism: Sanguibacter biliveldensis (Prokaryotes > Bacteria > Actinomycetota > Sanguibacter)
Derived from the reference map by orthology, which does not show that the pathway is active here.
Only part of this genome's gene assignments is listed here.
Class: Metabolism > Glycan biosynthesis and metabolism

Extracellular polysaccharides or exopolysaccharides (EPS) are diverse macromolecules synthesized by microorganisms and secreted into the surrounding environment. Major parts of biofilms for bacterial communities are formed by exopolysaccharides, such as colonic acid, alginate, Psl polysaccharide, poly-N-acetyl-glucosamine and vibrio polysaccharide. Other examples of EPSs include amylovoran and stewartan in plant-pathogenic bacteria, as well as industrially used xanthan.

Genes:
cysE (SANBI_002404): (GenBank) serine O-acetyltransferase [K00640; EC 2.3.1.30]
SANBI_000981: MraY family glycosyltransferase [K02851; EC 2.7.8.33, 2.7.8.35]
